# VEGF signaling pathway - Mus pahari (shrew mouse)
KEGG pathway mpah04370
Organism: Mus pahari (shrew mouse) (Eukaryotes > Animals > Mammals > Rodents)
Derived from the reference map by orthology, which does not show that the pathway is active here.
Class: Environmental Information Processing > Signal transduction

There is now much evidence that VEGFR-2 is the major mediator of VEGF-driven responses in endothelial cells and it is considered to be a crucial signal transducer in both physiologic and pathologic angiogenesis. The binding of VEGF to VEGFR-2 leads to a cascade of different signaling pathways, resulting in the up-regulation of genes involved in mediating the proliferation and migration of endothelial cells and promoting their survival and vascular permeability. For example, the binding of VEGF to VEGFR-2 leads to dimerization of the receptor, followed by intracellular activation of the PLCgamma;PKC-Raf kinase-MEK-mitogen-activated protein kinase (MAPK) pathway and subsequent initiation of DNA synthesis and cell growth, whereas activation of the phosphatidylinositol 3' -kinase (PI3K)-Akt pathway leads to increased endothelial-cell survival. Activation of PI3K, FAK, and p38 MAPK is implicated in cell migration signaling.

[Interactions and regulation (reference wiring, genes placed by orthology)]
- Vegfa activates Kdr.
- Kdr activates Sh2d2a and Plcg1/Plcg2.
- Plcg1/Plcg2 activates Prkca via Diacylglycerol.
- Plcg1/Plcg2 binds Sh2d2a.

[Genes]
- Vegfa (110335444): vascular endothelial growth factor [K05448]
- Kdr (110330463): vascular endothelial growth factor receptor 2 [K05098; EC 2.7.10.1]
- Sh2d2a (110320668): SH2 domain-containing protein 2A isoform X1 [K08273]
- Plcg1 (110319649): 1-phosphatidylinositol 4,5-bisphosphate phosphodiesterase gamma-1 isoform X1 [K01116; EC 3.1.4.11]
- Plcg2 (110337392): 1-phosphatidylinositol 4,5-bisphosphate phosphodiesterase gamma-2 [K05859; EC 3.1.4.11]
- Prkca (110332714): protein kinase [K02677; EC 2.7.11.13]

[Compounds on the reference map, across all species]
Calcium cation; Diacylglycerol; Nitric oxide; D-myo-Inositol 1,4,5-trisphosphate; Prostaglandin I2; Phosphatidylinositol-3,4,5-trisphosphate

[Related pathways]
- Arachidonic acid metabolism; MAPK signaling pathway; Calcium signaling pathway; PI3K-Akt signaling pathway; Focal adhesion
